Peptidoglycan biosynthesis in Trinickia symbiotica

Class: Cell wall biogenesis. Proteins placed by automatic annotation (unreviewed entries).

Member: D-alanine--D-alanine ligase (EC 6.3.2.4). Genes: ddl (C0Z20_29690, A0A2N7WM81)
  2 D-alanine + ATP = D-alanyl-D-alanine + ADP + phosphate + H(+) [RHEA:11224]
Member: UDP-N-acetylmuramate dehydrogenase (EC 1.3.1.98). Genes: murB (C0Z20_25435, A0A2N7WTY9)
  UDP-N-acetyl-alpha-D-muramate + NADP(+) = UDP-N-acetyl-3-O-(1-carboxyvinyl)-alpha-D-glucosamine + NADPH + H(+) [RHEA:12248]
Member: glutamate racemase (EC 5.1.1.3). Genes: murI (C0Z20_25300, A0A2N7WV43)
  L-glutamate = D-glutamate [RHEA:12813]
Member: UDP-N-acetylmuramoyl-L-alanine--D-glutamate ligase (EC 6.3.2.9). Genes: murD (C0Z20_29710, A0A2N7WM48)
  UDP-N-acetyl-alpha-D-muramoyl-L-alanine + D-glutamate + ATP = UDP-N-acetyl-alpha-D-muramoyl-L-alanyl-D-glutamate + ADP + phosphate + H(+) [RHEA:16429]
Member: UDP-N-acetylglucosamine 1-carboxyvinyltransferase (EC 2.5.1.7). Genes: murA (C0Z20_21945, A0A2N7WZH1)
  phosphoenolpyruvate + UDP-N-acetyl-alpha-D-glucosamine = UDP-N-acetyl-3-O-(1-carboxyvinyl)-alpha-D-glucosamine + phosphate [RHEA:18681]
Member: UDP-N-acetylmuramate--L-alanine ligase (EC 6.3.2.8). Genes: murC (C0Z20_29695, A0A2N7WM27)
  UDP-N-acetyl-alpha-D-muramate + L-alanine + ATP = UDP-N-acetyl-alpha-D-muramoyl-L-alanine + ADP + phosphate + H(+) [RHEA:23372]
Member: UDP-N-acetylmuramoyl-L-alanyl-D-glutamate--2,6-diaminopimelate ligase (EC 6.3.2.13). Genes: murE (C0Z20_29725, A0A2N7WM40)
  UDP-N-acetyl-alpha-D-muramoyl-L-alanyl-D-glutamate + meso-2,6-diaminopimelate + ATP = UDP-N-acetyl-alpha-D-muramoyl-L-alanyl-gamma-D-glutamyl-meso-2,6-diaminopimelate + ADP + phosphate + H(+) [RHEA:23676]
Member: peptidoglycan glycosyltransferase (EC 2.4.99.28). Genes: ftsW (C0Z20_29705, A0A2N7WME3), pbpC (C0Z20_26425, A0A2N7WSD2), mtgA (C0Z20_23085, A0A2N7WZ23), C0Z20_21735 (A0A2N7WZM7), C0Z20_20930 (A0A2N7WZZ1), C0Z20_16730 (A0A2N7X1V0), mrdB (C0Z20_06800, A0A2N7X7A9)
  [GlcNAc-(1->4)-Mur2Ac(oyl-L-Ala-gamma-D-Glu-L-Lys-D-Ala-D-Ala)](n)-di-trans,octa-cis-undecaprenyl diphosphate + beta-D-GlcNAc-(1->4)-Mur2Ac(oyl-L-Ala-gamma-D-Glu-L-Lys-D-Ala-D-Ala)-di-trans,octa-cis-undecaprenyl diphosphate = [GlcNAc-(1->4)-Mur2Ac(oyl-L-Ala-gamma-D-Glu-L-Lys-D-Ala-D-Ala)](n+1)-di-trans,octa-cis-undecaprenyl diphosphate + di-trans,octa-cis-undecaprenyl diphosphate + H(+) [RHEA:23708]
Member: UDP-N-acetylmuramoyl-tripeptide--D-alanyl-D-alanine ligase (EC 6.3.2.10). Genes: murF (C0Z20_29720, A0A2N7WM32)
  D-alanyl-D-alanine + UDP-N-acetyl-alpha-D-muramoyl-L-alanyl-gamma-D-glutamyl-meso-2,6-diaminopimelate + ATP = UDP-N-acetyl-alpha-D-muramoyl-L-alanyl-gamma-D-glutamyl-meso-2,6-diaminopimeloyl-D-alanyl-D-alanine + ADP + phosphate + H(+) [RHEA:28374]
Member: phospho-N-acetylmuramoyl-pentapeptide-transferase (EC 2.7.8.13). Genes: mraY (C0Z20_29715, A0A2N7WM33)
  UDP-N-acetyl-alpha-D-muramoyl-L-alanyl-gamma-D-glutamyl-meso-2,6-diaminopimeloyl-D-alanyl-D-alanine + di-trans,octa-cis-undecaprenyl phosphate = di-trans,octa-cis-undecaprenyl diphospho-N-acetyl-alpha-D-muramoyl-L-alanyl-D-glutamyl-meso-2,6-diaminopimeloyl-D-alanyl-D-alanine + UMP [RHEA:28386]
Member: undecaprenyldiphospho-muramoylpentapeptide beta-N-acetylglucosaminyltransferase (EC 2.4.1.227). Genes: murG (C0Z20_29700, A0A2N7WM98)
  di-trans,octa-cis-undecaprenyl diphospho-N-acetyl-alpha-D-muramoyl-L-alanyl-D-glutamyl-meso-2,6-diaminopimeloyl-D-alanyl-D-alanine + UDP-N-acetyl-alpha-D-glucosamine = di-trans,octa-cis-undecaprenyl diphospho-[N-acetyl-alpha-D-glucosaminyl-(1->4)]-N-acetyl-alpha-D-muramoyl-L-alanyl-D-glutamyl-meso-2,6-diaminopimeloyl-D-alanyl-D-alanine + UDP + H(+) [RHEA:31227]
Other members. Genes: ftsI (C0Z20_29730, A0A2N7WLZ7), mviN (C0Z20_25410, A0A2N7WTI8), ftsI (C0Z20_15815, A0A2N7X2G8), C0Z20_13520 (A0A2N7X4D8), mrdA (C0Z20_06805, A0A2N7X7R6)
